Organism: Vagococcus hydrophili. Proteins placed by automatic annotation (unreviewed entries).

Sub-pathway: (S)-3-hydroxy-3-methylglutaryl-CoA from (R)-mevalonate
Step 1 of 1: hydroxymethylglutaryl-CoA reductase (EC 1.1.1.88). Genes: G7082_10610 (A0A6G8AV35)
  (R)-mevalonate + 2 NAD(+) + CoA = (3S)-3-hydroxy-3-methylglutaryl-CoA + 2 NADH + 2 H(+) [RHEA:14833]

Pathway: (R)-mevalonate degradation (metabolic intermediate metabolism) in Vagococcus hydrophili.
